Organism: Williamsia limnetica. Proteins placed by automatic annotation (unreviewed entries).

Sub-pathway: protein N(6)-(lipoyl)lysine from octanoyl-[acyl-carrier-protein]
Step 1 of 2: lipoyl(octanoyl) transferase (EC 2.3.1.181). Genes: lipB (DFR67_11040, A0A318RSM4)
  octanoyl-[ACP] + L-lysyl-[protein] = N(6)-octanoyl-L-lysyl-[protein] + holo-[ACP] + H(+) [RHEA:17665]
Step 2 of 2: lipoyl synthase (EC 2.8.1.8). Genes: lipA (DFR67_11041, A0A318RIU5)
  [[Fe-S] cluster scaffold protein carrying a second [4Fe-4S](2+) cluster] + N(6)-octanoyl-L-lysyl-[protein] + 2 oxidized [2Fe-2S]-[ferredoxin] + 2 S-adenosyl-L-methionine + 4 H(+) = [[Fe-S] cluster scaffold protein] + N(6)-[(R)-dihydrolipoyl]-L-lysyl-[protein] + 4 Fe(3+) + 2 hydrogen sulfide + 2 5'-deoxyadenosine + 2 L-methionine + 2 reduced [2Fe-2S]-[ferredoxin] [RHEA:16585]

Pathway: protein lipoylation via endogenous pathway (protein modification) in Williamsia limnetica.
